Galactose metabolism in Deinococcus hopiensis KR-140

Class: Carbohydrate metabolism. Proteins placed by automatic annotation (unreviewed entries).

Member: UDP-glucose--hexose-1-phosphate uridylyltransferase (EC 2.7.7.12). Genes: SAMN00790413_05447 (A0A1W1UGH9), SAMN00790413_04600 (A0A1W1UK51)
  alpha-D-galactose 1-phosphate + UDP-alpha-D-glucose = alpha-D-glucose 1-phosphate + UDP-alpha-D-galactose [RHEA:13989]
Member: UDP-glucose 4-epimerase (EC 5.1.3.2). Genes: SAMN00790413_00080 (A0A1W1V575)
  UDP-alpha-D-glucose = UDP-alpha-D-galactose [RHEA:22168]
